Pathway: Exopolysaccharide biosynthesis - Parasphingorhabdus cellanae
KEGG pathway parj00543
Organism: Parasphingorhabdus cellanae (Prokaryotes > Bacteria > Alphaproteobacteria > Parasphingorhabdus)
Genes are placed on KEGG's reference pathway by orthology. The organism may not use every step.
Only part of this genome's gene assignments is listed here.
Class: Metabolism > Glycan biosynthesis and metabolism

[Genes]
* J4G78_02850: serine acetyltransferase [K00640; EC 2.3.1.30]
* J4G78_13855: hexapeptide transferase [K00640; EC 2.3.1.30]
